A KEGG organism pathway
Organism: Rugositalea oryzae (Prokaryotes > Bacteria > Alphaproteobacteria > Rugositalea)
Derived from the reference map by orthology, which does not show that the pathway is active here.

Genes:
RHPLAN_35630: transcription-repair coupling factor [K03723; EC 5.6.2.4]
RHPLAN_34780: excinuclease ABC subunit A [K03701]
RHPLAN_16030: excinuclease ABC subunit B [K03702]
RHPLAN_14560: excinuclease ABC subunit C [K03703]
RHPLAN_57930: DNA helicase II [K03657; EC 5.6.2.4]
RHPLAN_67430: DNA polymerase I [K02335; EC 2.7.7.7]
RHPLAN_58170: DNA ligase [K01972; EC 6.5.1.2]

The pathway described above: Nucleotide excision repair - Rugositalea oryzae
KEGG pathway rhz03420
Class: Genetic Information Processing > Replication and repair

Nucleotide excision repair (NER) is a mechanism to recognize and repair bulky DNA damage caused by compounds, environmental carcinogens, and exposure to UV-light. In humans hereditary defects in the NER pathway are linked to at least three diseases: xeroderma pigmentosum (XP), Cockayne syndrome (CS), and trichothiodystrophy (TTD). The repair of damaged DNA involves at least 30 polypeptides within two different sub-pathways of NER known as transcription-coupled repair (TCR-NER) and global genome repair (GGR-NER). TCR refers to the expedited repair of lesions located in the actively transcribed strand of genes by RNA polymerase II (RNAP II). In GGR-NER the first step of damage recognition involves XPC-hHR23B complex together with XPE complex (in prokaryotes, uvrAB complex). The following steps of GGR-NER and TCR-NER are similar.
